Organism: Paraburkholderia atlantica. Proteins placed by automatic annotation (unreviewed entries).

Member: preQ1 synthase (EC 1.7.1.13). Genes: queF (HDG40_005428, A0A7W8QBM2)
  7-aminomethyl-7-carbaguanine + 2 NADP(+) = 7-cyano-7-carbaguanine + 2 NADPH + 3 H(+) [RHEA:13409]
Member: tRNA-guanosine(34) preQ1 transglycosylase (EC 2.4.2.29). Genes: tgt (HDG40_004810, A0A7W8QBH6)
  7-aminomethyl-7-carbaguanine + guanosine(34) in tRNA = 7-aminomethyl-7-carbaguanosine(34) in tRNA + guanine [RHEA:24104]
Member: S-adenosylmethionine:tRNA ribosyltransferase-isomerase (EC 2.4.99.17). Genes: queA (HDG40_004809, A0A6I1PYE3)
  7-aminomethyl-7-carbaguanosine(34) in tRNA + S-adenosyl-L-methionine = epoxyqueuosine(34) in tRNA + adenine + L-methionine + 2 H(+) [RHEA:32155]
Member: epoxyqueuosine reductase (EC 1.17.99.6). Genes: queG (HDG40_005899, A0A7W8QDM9)
  epoxyqueuosine(34) in tRNA + AH2 = queuosine(34) in tRNA + A + H2O [RHEA:32159]

Pathway: tRNA-queuosine biosynthesis (trna modification) in Paraburkholderia atlantica.
